# Acetobacter aceti TMW2.1153

Carbohydrate-active enzymes of this genome, by CAZy family (locus or protein name [GenBank protein]).
Taxonomy ID: 435
Lineage: cellular organisms; Bacteria; Pseudomonadati; Pseudomonadota; Alphaproteobacteria; Acetobacterales; Acetobacteraceae; Acetobacter; Acetobacter subgen. Acetobacter
Glycoside Hydrolases (GH) in 20 proteins; GlycosylTransferases (GT) in 71 proteins; Carbohydrate Esterases (CE) in 3 proteins; Carbohydrate-Binding Modules (CBM) in 2 proteins

GH1
  A0U92_13925 [AQS85685.1]
GH5
  A0U92_11525 [AQS85316.1]
GH20
  A0U92_03840 [AQS86241.1]
GH23
  A0U92_06955 [AQS84561.1]
  A0U92_12820 [AQS85513.1]
  A0U92_12715 [AQS86485.1]
  A0U92_09470 [AQS84967.1]
  A0U92_01860 [AQS83721.1]
  A0U92_10410 [AQS85125.1]
GH30
  A0U92_03685 [AQS84020.1]
GH32
  A0U92_04455 [AQS84143.1]
GH37
  A0U92_16455 [AQS86077.1]
GH68
  A0U92_09740 (fragment) [AQS86397.1]
GH103
  A0U92_08275 [AQS84778.1]
GH108
  A0U92_00315 [AQS86159.1]
GH176
  A0U92_11370 [AQS85286.1]
GH186
  A0U92_14010 [AQS85699.1]
GHnc
  A0U92_11375 [AQS85287.1]
  A0U92_04300 [AQS84116.1]
  A0U92_06120 [AQS84418.1]
GT2
  A0U92_00015 [AQS83403.1]
  A0U92_14015 [AQS85700.1]
  A0U92_08470 [AQS84808.1]
  A0U92_16395 [AQS86067.1]
  A0U92_06270 [AQS84445.1]
  A0U92_11540 [AQS85317.1]
  A0U92_07620 [AQS84669.1]
  A0U92_11695 [AQS85341.1]
  A0U92_05500 [AQS84319.1]
  A0U92_11845 [AQS85365.1]
  A0U92_13310 [AQS85588.1]
  A0U92_01725 [AQS83698.1]
GT2+GT2
  A0U92_11660 [AQS85334.1]
GT2+GT4
  A0U92_08090 [AQS84744.1]
GT2+GTnc
  A0U92_16860 [AQS86150.1]
  A0U92_07415 [AQS84635.1]
  A0U92_01600 [AQS83676.1]
  A0U92_14150 [AQS85724.1]
GT4
  A0U92_13320 [AQS85590.1]
  A0U92_16015 [AQS86011.1]
  A0U92_04425 [AQS84137.1]
  A0U92_16875 [AQS86152.1]
  A0U92_13315 [AQS85589.1]
  A0U92_14140 [AQS85722.1]
  A0U92_16690 [AQS86119.1]
  A0U92_07410 [AQS84634.1]
  A0U92_06705 [AQS86312.1]
  A0U92_04415 (fragment) [AQS84136.1]
  A0U92_15915 [AQS85993.1]
  A0U92_09435 [AQS84961.1]
  A0U92_12000 [AQS85390.1]
  A0U92_08175 [AQS84759.1]
  A0U92_07505 [AQS84650.1]
  A0U92_02300 (fragment) [AQS86205.1]
  A0U92_08165 [AQS84757.1]
  A0U92_10960 [AQS86430.1]
  A0U92_13660 [AQS85646.1]
GT4+GT4
  A0U92_12365 (fragment) [AQS86477.1]
GT8
  A0U92_16405 [AQS86068.1]
GT9
  A0U92_04960 [AQS84228.1]
  A0U92_16025 [AQS86578.1]
GT19
  A0U92_05100 [AQS84253.1]
GT20
  A0U92_13090 [AQS85553.1]
GT21
  A0U92_09915 [AQS85041.1]
GT25
  A0U92_00635 [AQS83509.1]
GT25+GT139
  A0U92_06025 [AQS84402.1]
GT26
  A0U92_10970 [AQS85219.1]
GT28
  A0U92_04005 [AQS84066.1]
GT30
  A0U92_05830 [AQS84373.1]
GT51
  A0U92_05115 [AQS84256.1]
GT70+GT4
  A0U92_11530 [AQS86443.1]
GT111
  A0U92_08970 [AQS86375.1]
  A0U92_04965 [AQS84229.1]
GT112
  A0U92_01820 (fragment) [AQS86192.1]
  A0U92_11960 [AQS85383.1]
GT119
  A0U92_10225 [AQS85091.1]
  A0U92_04010 [AQS84067.1]
GT121
  A0U92_16620 [AQS86106.1]
GTnc
  A0U92_15835 [AQS85983.1]
  A0U92_01885 [AQS83725.1]
  A0U92_16390 [AQS86066.1]
  A0U92_04290 [AQS84114.1]
  A0U92_04460 [AQS84144.1]
  A0U92_07585 [AQS84664.1]
CE4
  A0U92_10805 [AQS85193.1]
CE9
  A0U92_16670 [AQS86115.1]
CE11
  A0U92_03970 (fragment) [AQS84059.1]
CBM47
  A0U92_13505 (fragment) [AQS85621.1]
  A0U92_13145 [AQS85561.1]